3-deoxy-D-manno-octulosonate biosynthesis in Aliirhizobium wenxiniae

Class: Carbohydrate biosynthesis. Proteins placed by automatic annotation (unreviewed entries).

Sub-pathway: 3-deoxy-D-manno-octulosonate from D-ribulose 5-phosphate
Step 2 of 3: 3-deoxy-8-phosphooctulonate synthase (EC 2.5.1.55). Genes: kdsA (HNQ72_000576, A0A7X0CY14)
  D-arabinose 5-phosphate + phosphoenolpyruvate + H2O = 3-deoxy-alpha-D-manno-2-octulosonate-8-phosphate + phosphate [RHEA:14053]
